Organism: Medicago truncatula
Source: MapMan bin assignment (PLAZA 5.0)

Genes assigned to this bin (4):
Medtr7g024873, Medtr7g024880, Medtr7g024890, Medtr8g446810

MapMan bin: Multi-process regulation > calcium-dependent signalling > SnRK2-interacting calcium sensor activities > SRC1-clade calcium sensor
Identifier: 27.7.3.3
Parent bin: Multi-process regulation > calcium-dependent signalling > SnRK2-interacting calcium sensor activities
